1940621.7 (emmamglass/ProbioticsAndWomensHealth): genome-scale metabolic model of Pseudomonas alloputida
File 1940621.7.sbml in the GitHub repository emmamglass/ProbioticsAndWomensHealth.

The model has 1591 reactions, 1626 metabolites and 1839 genes. Metabolites by compartment: cytosol 1585, extracellular 41.
The model file names no subsystems; reactions are grouped by the subsystem or pathway that their identifiers have in BiGG, VMH, KEGG or MetaCyc, so a group may be only a fragment of its pathway.

Subsystems (reactions, genes):
- Reactions with no subsystem: 123, 252
- Purine metabolism: 94, 170
- Pyrimidine metabolism: 77, 74
- Arginine and proline metabolism: 58, 100
- Porphyrin and chlorophyll metabolism: 50, 66
- Exchange and demand reactions: 42, 0
- Fatty acid biosynthesis: 36, 46
- Cysteine and methionine metabolism: 35, 50
- Glycine, serine and threonine metabolism: 34, 79
- Phenylalanine metabolism: 33, 72
- Transport: 33, 0
- Glycolysis / Gluconeogenesis: 29, 90
- Pentose phosphate pathway: 28, 51
- Nicotinate and nicotinamide metabolism: 26, 51
- Ubiquinone and other terpenoid-quinone biosynthesis: 25, 42
- Valine, leucine and isoleucine degradation: 24, 51
- Benzoate degradation: 24, 48
- Metabolism of xenobiotics by cytochrome P450: 24, 26
- Alanine, aspartate and glutamate metabolism: 23, 46
- Lipopolysaccharide biosynthesis: 21, 28
- Glycerophospholipid metabolism: 20, 24
- Fatty acid elongation: 20, 20
- Phenylalanine, tyrosine and tryptophan biosynthesis: 20, 40
- Fructose and mannose metabolism: 19, 26
- Tyrosine metabolism: 19, 27
- Pyruvate metabolism: 18, 34
- Tryptophan metabolism: 18, 24
- Valine, leucine and isoleucine biosynthesis: 18, 18
- Folate biosynthesis: 17, 23
- Histidine metabolism: 17, 26
- Chlorocyclohexane and chlorobenzene degradation: 16, 15
- Aminobenzoate degradation: 16, 18
- Glyoxylate and dicarboxylate metabolism: 16, 51
- Pantothenate and CoA biosynthesis: 15, 23
- One carbon pool by folate: 15, 22
- Vitamin B6 metabolism: 15, 12
- Amino sugar and nucleotide sugar metabolism: 14, 16
- Terpenoid backbone biosynthesis: 14, 13
- Citrate cycle (TCA cycle): 13, 25
- Fluorobenzoate degradation: 13, 14
- Steroid hormone biosynthesis: 13, 5
- Lysine biosynthesis: 12, 27
- Fatty Acid Degradation: 12, 58
- Methane metabolism: 12, 18
- Drug metabolism - other enzymes: 11, 10
- Starch and sucrose metabolism: 11, 14
- Xylene degradation: 11, 8
- Glutathione metabolism: 11, 18
- Selenocompound metabolism: 10, 33
- Riboflavin metabolism: 10, 15
- Propanoate metabolism: 10, 16
- Thiamine metabolism: 10, 14
- Butanoate metabolism: 10, 10
- Chloroalkane and chloroalkene degradation: 9, 30
- beta-Alanine metabolism: 9, 33
- Sulfur metabolism: 9, 26
- Limonene and pinene degradation: 9, 23
- Glycerolipid metabolism: 9, 20
- Nitrogen metabolism: 8, 23
- Peptidoglycan biosynthesis: 8, 11
- Caffeine metabolism: 8, 1
- Ascorbate and aldarate metabolism: 8, 12
- Drug metabolism - cytochrome P450: 8, 27
- Streptomycin biosynthesis: 7, 13
- Pentose and glucuronate interconversions: 7, 17
- Biotin metabolism: 7, 11
- Toluene degradation: 7, 12
- Glucosinolate biosynthesis: 7, 2
- Naphthalene degradation: 6, 17
- Lysine degradation: 6, 8
- Geraniol degradation: 5, 12
- Taurine and hypotaurine metabolism: 5, 8
- Inositol phosphate metabolism: 5, 5
- Cyanoamino acid metabolism: 5, 6
- D-Glutamine and D-glutamate metabolism: 4, 8
- Steroid degradation: 4, 10
- Phosphonate and phosphinate metabolism: 4, 5
- Penicillin and cephalosporin biosynthesis: 4, 8
- Galactose metabolism: 4, 5
- Steroid biosynthesis: 4, 1
- Monoterpenoid biosynthesis: 4, 1
- fatty acid beta-oxidation II (peroxisome): 3, 21
- Biosynthesis of unsaturated fatty acids: 3, 16
- D-Alanine metabolism: 3, 8
- Caprolactam degradation: 3, 13
- Retinol metabolism: 3, 13
- C5-Branched dibasic acid metabolism: 3, 6
- Arachidonic acid metabolism: 3, 4
- Synthesis and degradation of ketone bodies: 3, 7
- Nitrotoluene degradation: 3, 3
- Phenylpropanoid biosynthesis: 3, 4
- Styrene degradation: 3, 6
- Biosynthesis of type II polyketide products: 3, 2
- Novobiocin biosynthesis: 3, 2
- alpha-Linolenic acid metabolism: 3, 2
- Sphingolipid metabolism: 2, 8
- Atrazine degradation: 2, 2
- molybdenum cofactor biosynthesis: 2, 11
- Aminoacyl-tRNA biosynthesis: 2, 4
- Carbon fixation in photosynthetic organisms: 2, 4
- Carbon fixation pathways in prokaryotes: 2, 5
- Butirosin and neomycin biosynthesis: 2, 4
- Primary bile acid biosynthesis: 2, 1
- pyoverdine I biosynthesis: 2, 0
- pyruvate fermentation to acetate and lactate I: 1, 10
- gallate degradation II: 1, 2
- citrate lyase activation: 1, 2
- superpathway of cytosolic glycolysis (plants), pyruvate dehydrogenase and TCA cycle: 1, 6
- Biosynthesis of type II polyketide backbone: 1, 1
- superpathway of seleno-compound metabolism: 1, 3
- Biosynthesis of ansamycins: 1, 3
- benzoyl-CoA degradation I (aerobic): 1, 1
- beta-alanine biosynthesis II: 1, 7
- unsaturated, even numbered fatty acid beta-oxidation: 1, 7
- enterobacterial common antigen biosynthesis: 1, 2
- cyanate degradation: 1, 7
- sulfide oxidation III (persulfide dioxygenase): 1, 1
- Ether lipid metabolism: 1, 2
- Lipoic acid metabolism: 1, 2
- superpathway of (Kdo)2-lipid A biosynthesis: 1, 2
- Dioxin degradation: 1, 2
- Polycyclic aromatic hydrocarbon degradation: 1, 2
- acetyl-CoA fermentation to butanoate II: 1, 2
- Kdo transfer to lipid IVA III (Chlamydia): 1, 2
- glycerol degradation V: 1, 1
- Ethylbenzene degradation: 1, 2
- base-degraded thiamine salvage: 1, 2
- Biosynthesis of siderophore group nonribosomal peptides: 1, 1
- ribose phosphorylation: 1, 1
- S-methyl-5'-thioadenosine degradation III: 1, 1
- nylon-6 oligomer degradation: 1, 1
- nitrate reduction I (denitrification): 1, 0
- type IV lipoteichoic acid biosynthesis (S. pneumoniae): 1, 0
- poly(ribitol phosphate) wall teichoic acid biosynthesis I (B. subtilis): 1, 0
- mevalonate pathway II (archaea): 1, 0
- L-lysine biosynthesis I: 1, 0
- iron reduction and absorption: 1, 0
- rubber biosynthesis: 1, 0
- assimilatory sulfate reduction II: 1, 0
- nitrite-dependent anaerobic methane oxidation: 1, 0

Biomass reaction Biomass Reaction: 0.4 Protein biosynthesis + 0.15 RNA transcription + 0.05 DNA replication + 0.05 Lipid + 0.2 Cell Wall polymer + 0.2 Cofactor Pool + 20 H2O + 20 ATP => Biomass + 20 ADP + 20 Phosphate